EMBL GEMs Neomegalonema perideroedes DSM 15528: Carbohydrates and related molecules
Organism: Neomegalonema perideroedes DSM 15528
7 reactions and 2 genes.
The model file names no subsystems; reactions are grouped by the subsystem or pathway that their identifiers have in BiGG, VMH, KEGG or MetaCyc, so a group may be only a fragment of its pathway.

reaction | equation | compartment | EC | gene rule | PMID
ALDD3: Aldehyde dehydrogenase  propanal  NAD | H2O + NAD+ + Propanal → 2 H+ + NADH + Propionate (n-C3:0) | cytosol | - | WP_018633950.1 | -
ALDD31_1: Aldehyde dehydrogenase  aminoacetaldehyde  NAD | H2O + NAD+ + Aminoacetaldehyde → Glycine + H+ + NADH | cytosol | - | WP_018633950.1 | -
ALDD6: Aldehyde dehydrogenase  hexanal  NAD | H2O + NAD+ + Hexanal → 2 H+ + Hexanoate (n-C6:0) + NADH | cytosol | 1.2.1.3, 1.2.1.36, 1.2.1.48 | WP_018633950.1 | -
GLXCBL: Glyoxalate carboligase | 2 Glyoxylate + H+ → CO2 + 2 Hydroxy 3 oxopropanoate | cytosol | 4.1.1.47 | - | -
HOXPRx: 2 hydroxy 3 oxopropionate reductase  NAD | (R)-Glycerate + NAD+ ⇌ H+ + NADH + 2 Hydroxy 3 oxopropanoate | cytosol | 1.1.1, 1.1.1.60 | WP_018631321.1 | -
INSCR: Inositol catabolic reactions  lumped | ATP + 2-Inosose → ADP + Dihydroxyacetone phosphate + 2 H+ + Malonate semialdehyde | cytosol | - | - | -
MCA: Methyl cis aconitase | 2-Methylcitrate ⇌ Methylisocitrate | cytosol | - | - | -

Genes: WP_018633950.1, WP_018631321.1